MapMan bin: Protein modification > phosphorylation > TKL protein kinase superfamily > MLK protein kinase families > protein kinase (MLK-II)
Species: Brassica rapa
Database: MapMan bin assignment (PLAZA 5.0)
Identifier: 18.4.1.31.2
Parent bin: Protein modification > phosphorylation > TKL protein kinase superfamily > MLK protein kinase families

Genes assigned to this bin (3):
- BraA01t00577Z
- BraA08t33786Z
- BraA08t33785Z
